Organism: Miscanthus sinensis
Source: MapMan bin assignment (PLAZA 5.0)

Genes assigned to this bin (4):
Misin01G326400, Misin05G160100, Misin06G150200, MisinT354500

MapMan bin: Multi-process regulation > circadian clock system > evening element regulation > transcriptional co-activator (LNK)
Identifier: 27.1.6.1
Parent bin: Multi-process regulation > circadian clock system > evening element regulation
